MapMan bin: Solute transport > carrier-mediated transport > CDF superfamily > CaCA family > cation antiporter (CAX)
Species: Trochodendron aralioides
Database: MapMan bin assignment (PLAZA 5.0)
Identifier: 24.2.9.1.1
Parent bin: Solute transport > carrier-mediated transport > CDF superfamily > CaCA family

Genes assigned to this bin (6):
- TAR627G0257
- TAR624G0433
- TAR636G3607
- TAR629G0670
- TAR633G0602
- TAR623G1427
